L-proline biosynthesis in Acinetobacter dispersus

Class: Amino-acid biosynthesis. Proteins placed by automatic annotation (unreviewed entries).

Sub-pathway: L-glutamate 5-semialdehyde from L-glutamate
Step 1 of 2: glutamate 5-kinase (EC 2.7.2.11). Genes: proB (F904_00256, N9LMH0)
  L-glutamate + ATP = L-glutamyl 5-phosphate + ADP [RHEA:14877]
Step 2 of 2: glutamate-5-semialdehyde dehydrogenase (EC 1.2.1.41). Genes: proA (F904_00704, N9LER7)
  L-glutamate 5-semialdehyde + phosphate + NADP(+) = L-glutamyl 5-phosphate + NADPH + H(+) [RHEA:19541]

Sub-pathway: L-proline from L-glutamate 5-semialdehyde
Step 1 of 1: pyrroline-5-carboxylate reductase (EC 1.5.1.2). Genes: proC (F904_00550, N9LFG7)
  L-proline + NADP(+) = (S)-1-pyrroline-5-carboxylate + NADPH + 2 H(+) [RHEA:14109]
  L-proline + NAD(+) = (S)-1-pyrroline-5-carboxylate + NADH + 2 H(+) [RHEA:14105]
